Proline biosynthesis in Megamonas hypermegale NCTC10570

Genome GCF_900187035.1 (Negativicutes); 3 of 4 orthologous groups present.

- ProB, Glutamate 5-kinase (COG0263; EC 2.7.2.11): CKV65_RS01840 (WP_027889203.1, 377 aa)
  L-glutamate + ATP = L-glutamyl 5-phosphate + ADP
- ProA, Gamma-glutamyl phosphate reductase (COG0014; EC 1.2.1.41): CKV65_RS01845 (WP_027889204.1, 419 aa)
  L-glutamate 5-semialdehyde + phosphate + NADP(+) = L-glutamyl 5-phosphate + NADPH + H(+)
- ProC, Pyrroline-5-carboxylate reductase (COG0345; EC 1.5.1.2): CKV65_RS02075 (WP_027889248.1, 263 aa)
  (1) L-proline + NAD(+) = (S)-1-pyrroline-5-carboxylate + NADH + 2 H(+). (2) L-proline + NADP(+) = (S)-1-pyrroline-5-carboxylate + NADPH + 2 H(+)
Not found in this genome: OCDMu (COG2423)
